Galactose metabolism in Sphaerobacter thermophilus DSM 20745

Class: Carbohydrate metabolism. Proteins placed by automatic annotation (unreviewed entries).

Member: UDP-glucose 4-epimerase (EC 5.1.3.2). Genes: Sthe_1770 (D1C4N7)
  UDP-alpha-D-glucose = UDP-alpha-D-galactose [RHEA:22168]
